Organism: Candidatus Omnitrophus magneticus. Proteins placed by automatic annotation (unreviewed entries).

Sub-pathway: 5-aminolevulinate from L-glutamyl-tRNA(Glu)
Step 1 of 2: glutamyl-tRNA reductase (EC 1.2.1.70). Genes: hemA (OMAG_001902, A0A0F0CLM9)
  (S)-4-amino-5-oxopentanoate + tRNA(Glu) + NADP(+) = L-glutamyl-tRNA(Glu) + NADPH + H(+) [RHEA:12344]
Step 2 of 2: glutamate-1-semialdehyde 2,1-aminomutase (EC 5.4.3.8). Genes: hemL (OMAG_001906, A0A0F0CLW5)
  (S)-4-amino-5-oxopentanoate = 5-aminolevulinate [RHEA:14265]

Sub-pathway: coproporphyrinogen-III from 5-aminolevulinate
Step 1 of 4: porphobilinogen synthase (EC 4.2.1.24). Genes: OMAG_001905 (A0A0F0CRU7)
  2 5-aminolevulinate = porphobilinogen + 2 H2O + H(+) [RHEA:24064]

Pathway: protoporphyrin-IX biosynthesis (porphyrin-containing compound metabolism) in Candidatus Omnitrophus magneticus.
